# Cytoskeleton organisation > microtubular network > microtubule dynamics > microtubule (MT) plus-end-tracking > MT plus-end-tracking protein (GPT)

Organism: Digitaria exilis
Source: MapMan bin assignment (PLAZA 5.0)

Genes assigned to this bin (2):
- Dexi2A01G0028040
- Dexi2B01G0026630

Identifier: 20.1.5.1.2
Parent bin: Cytoskeleton organisation > microtubular network > microtubule dynamics > microtubule (MT) plus-end-tracking
